Mismatch repair - Leptospira cinconiae
KEGG pathway lcin03430
Organism: Leptospira cinconiae (Prokaryotes > Bacteria > Spirochaetota > Leptospira)
The steps and any description are KEGG's general ones. This genome's genes are matched to them by orthology.
Only part of this genome's gene assignments is listed here.
Class: Genetic Information Processing > Replication and repair

[Genes]
* ligA (AB3N61_01035): DNA ligase (NAD+) [K01972; EC 6.5.1.2]
* dnaE (AB3N61_16030): DNA polymerase III subunit alpha [K02337; EC 2.7.7.7]
* dnaN (AB3N61_00010): DNA polymerase III subunit beta [K02338; EC 2.7.7.7]
* holA (AB3N61_00065): DNA polymerase III subunit delta [K02340; EC 2.7.7.7]
* mutS (AB3N61_08230): DNA mismatch repair protein MutS [K03555]
* mutL (AB3N61_05245): DNA mismatch repair protein MutL [K03572]
* xseA (AB3N61_09055): exodeoxyribonuclease VII large subunit [K03601; EC 3.1.11.6]
* AB3N61_08425: ATP-dependent helicase [K03657; EC 5.6.2.4]
* recJ (AB3N61_10955): single-stranded-DNA-specific exonuclease [K07462; EC 3.1.-.-]
